One subsystem of 2754695.3 (emmamglass/ProbioticsAndWomensHealth), a genome-scale metabolic model of Microvirga mediterraneensis: 24 reactions and 46 genes.
The model file names no subsystems; reactions are grouped by the subsystem or pathway that their identifiers have in BiGG, VMH, KEGG or MetaCyc, so a group may be only a fragment of its pathway.
Gene identifiers with a prefix, such as moc:BB934_10370, appear to be sequence matches in KEGG and can belong to other species.

1. Phosphoglucomutase, EC 5.4.2.2, 5.4.2.7
   Ribose 1-phosphate <=> alpha-D-Ribose 5-phosphate  (cytosol)
   Genes: moc:BB934_10370 or moc:BB934_17450 or stur:STURON_00823

2. Transketolase, EC 2.2.1.1
   D-Xylulose5-phosphate + alpha-D-Ribose 5-phosphate <=> Sedoheptulose7-phosphate + Glyceraldehyde3-phosphate  (cytosol)
   Genes: apv:Apar_0129 or moc:BB934_08775

3. 2-Dehydro-3-Deoxy-D-Gluconate-6-Phosphate D-Glyceraldehyde-3-Phosphate-Lyase, EC 4.1.2.-, 4.1.2.14
   2-Keto-3-deoxy-6-phosphogluconate <=> Glyceraldehyde3-phosphate + Pyruvate  (cytosol)
   Genes: moc:BB934_18820 or hal:VNG_0444G

4. 2-dehydro-3-deoxy-D-gluconate D-glyceraldehyde-lyase (pyruvate-forming), EC 4.1.2.-, 4.1.2.51
   2-keto-3-deoxygluconate <=> Pyruvate + D-Glyceraldehyde  (cytosol)
   Genes: hal:VNG_0444G

5. 2-Deoxy-D-Ribose-5-Phosphate Acetaldehyde-Lyase (D-Glyceraldehyde-3-Phosphate-Forming), EC 4.1.2.4
   deoxyribose-5-phosphate <=> Acetaldehyde + Glyceraldehyde3-phosphate  (cytosol)
   Genes: moc:BB934_17395 or tid:Thein_0176

6. D-Fructose 6-phosphate:D-glyceraldehyde-3-phosphate glycolaldehyde transferase, EC 2.2.1.1
   D-Xylulose5-phosphate + D-Erythrose4-phosphate <=> Glyceraldehyde3-phosphate + 6-O-phosphonato-beta-D-fructofuranose  (cytosol)
   Genes: apv:Apar_0129 or moc:BB934_08775

7. Transaldolase, EC 2.2.1.2
   Glyceraldehyde3-phosphate + Sedoheptulose7-phosphate <=> D-fructose-6-phosphate + D-Erythrose4-phosphate  (cytosol)
   Genes: moc:BB934_10695

8. D-Arabino-Hex-3-Ulose-6-Phosphate Isomerase, EC 5.3.1.27
   D-arabino-6-Phospho-hex-3-ulose <=> 6-O-phosphonato-beta-D-fructofuranose  (cytosol)
   Genes: mmg:MTBMA_c01320

9. beta-D-Glucose:NADP+ 1-oxoreductase, EC 1.1.1.119, 1.1.1.47
   NADP + beta-D-Glucose <=> Gluconolactone + NADPH + H+  (cytosol)
   Genes: bfn:OI25_5640 or mnr:ACZ75_13520 or add:HUW48_19375 or pant:PSNIH1_p00395

10. beta-D-Glucose:NAD+ 1-oxoreductase, EC 1.1.1.118, 1.1.1.47
   NAD + beta-D-Glucose <=> NADH + H+ + Gluconolactone  (cytosol)
   Genes: bfn:OI25_5640 or mnr:ACZ75_13520 or add:HUW48_19375 or pant:PSNIH1_p00395

11. D-glucose:ubiquinone oxidoreductase, EC 1.1.5.2
   Q + ALPHA-D-GLUCOSE <=> QH2 + Gluconolactone  (cytosol)
   Genes: rba:RB10127 or plm:Plim_1972 or pir:VN12_25465 or hma:pNG7073

12. D-Glucono-1,5-lactone lactonohydrolase, EC 3.1.1.17
   H2O + Gluconolactone <=> GLCN + H+  (cytosol)
   Genes: moc:BB934_20110

13. Gluconokinase, EC 2.7.1.12
   ATP + GLCN <=> ADP + H+ + 6-Phospho-D-gluconate  (cytosol)
   Genes: pmy:Pmen_2569

14. Phosphogluconate Dehydrogenase (Decarboxylating), EC 1.1.1.351, 1.1.1.44
   6-Phospho-D-gluconate + NADP <=> NADPH + CO2 + D-Ribulose5-phosphate  (cytosol)
   Genes: snu:SPNA45_01674 or mkr:MKOR_00050

15. Erythrose-4-Phosphate Epimerase, EC 5.1.3.1
   D-Ribulose5-phosphate <=> D-Xylulose5-phosphate  (cytosol)
   Genes: moc:BB934_20420

16. D-Xylulose 5-Phosphate D-Glyceraldehyde-3-Phosphate-Lyase (Adding Phosphate; Acetyl-Phosphate-Forming), EC 4.1.2.22, 4.1.2.9
   Phosphate + D-Xylulose5-phosphate => H2O + Glyceraldehyde3-phosphate + Acetylphosphate  (cytosol)
   Genes: pros:CHL67_07850 or gba:J421_6154 or bja:bll2518 or gim:F1728_27610 or rhr:CKA34_27485

17. 5-phosphoribose isomerase, EC 5.3.1.6
   ribose-5-phosphate <=> D-Ribulose5-phosphate  (cytosol)
   Genes: moc:BB934_04180 or pcay:FRD00_24375 or moc:BB934_21905

18. 2-Deoxy-D-ribose 1-phosphate 1,5-phosphomutase, EC 5.4.2.7
   deoxyribose-1-phosphate <=> deoxyribose-5-phosphate  (cytosol)
   Genes: moc:BB934_17450

19. Deoxyribokinase, EC 2.7.1.15
   ADP + H+ + deoxyribose-5-phosphate <=> Thyminose + ATP  (cytosol)
   Genes: mbj:KQ51_01759 or moc:BB934_25360 or rle:pRL120009 or gim:F1728_10475 or hea:HL652_14840

20. Ribokinase, EC 2.7.1.15
   D-Ribose + ATP <=> ADP + H+ + ribose-5-phosphate  (cytosol)
   Genes: mbj:KQ51_01759 or moc:BB934_25360 or rle:pRL120009 or gim:F1728_10475 or hea:HL652_14840

21. 5-phosphoribose pyrophosphorylase, EC 2.7.6.1
   ribose-5-phosphate + ATP <=> PRPP + AMP + H+  (cytosol)
   Genes: moc:BB934_18185 or chel:AL346_17675 or miv:C4E04_06080

22. ATP:ribose-1,5-bisphosphate phosphotransferase, EC 2.7.4.23
   Ribose 1,5-bisphosphate + ATP + H+ <=> ADP + PRPP  (cytosol)
   Genes: lhk:LHK_01589 or aak:AA2016_0508

23. ATP:2-dehydro-3-deoxy-D-gluconate 6-phosphotransferase, EC 2.7.1.45
   2-keto-3-deoxygluconate + ATP <=> ADP + H+ + 2-Dehydro-3-deoxy-D-galactonate 6-phosphate  (cytosol)
   Genes: sulz:C1J03_17390 or llp:GH975_03455 or moc:BB934_41600

24. ATP:(R)-glycerate 2-phosphotransferase, EC 2.7.1.-, 2.7.1.165, 2.7.1.31
   ATP + Glycerate <=> ADP + H+ + 2-Phospho-D-glycerate  (cytosol)
   Genes: moc:BB934_17900

Genes: moc:BB934_20420, moc:BB934_10370, moc:BB934_17450, stur:STURON_00823, bfn:OI25_5640, mnr:ACZ75_13520, add:HUW48_19375, pant:PSNIH1_p00395, moc:BB934_18185, chel:AL346_17675, miv:C4E04_06080, rba:RB10127, plm:Plim_1972, pir:VN12_25465, hma:pNG7073, moc:BB934_18820, hal:VNG_0444G, mbj:KQ51_01759, moc:BB934_25360, rle:pRL120009, gim:F1728_10475, hea:HL652_14840, moc:BB934_17395, tid:Thein_0176, moc:BB934_04180, pcay:FRD00_24375, moc:BB934_21905, lhk:LHK_01589, aak:AA2016_0508, moc:BB934_20110, mmg:MTBMA_c01320, sulz:C1J03_17390, llp:GH975_03455, moc:BB934_41600, snu:SPNA45_01674, mkr:MKOR_00050, pros:CHL67_07850, gba:J421_6154, bja:bll2518, gim:F1728_27610, rhr:CKA34_27485, apv:Apar_0129, moc:BB934_08775, moc:BB934_10695, moc:BB934_17900, pmy:Pmen_2569

Subsystem: Pentose phosphate pathway